Pathway: Butanoate metabolism - Battus philenor (pipe-vine swallowtail)
KEGG pathway bphi00650
Organism: Battus philenor (pipe-vine swallowtail) (Eukaryotes > Animals > Insects > Lepidoptera)
The steps and any description are KEGG's general ones. This genome's genes are matched to them by orthology.
Class: Metabolism > Carbohydrate metabolism

[GABA (gamma-Aminobutyrate) shunt (module M00027, complete in this genome)]
Step 1: L-Glutamate => 4-Aminobutanoate. L-Glutamate <=> 4-Aminobutanoate + CO2 (R00261, EC 4.1.1.15). Catalysed by glutamate decarboxylase: Gad1 (137922804).
Step 2: 4-Aminobutanoate <=> Succinate semialdehyde. 4-Aminobutanoate + 2-Oxoglutarate <=> Succinate semialdehyde + L-Glutamate (R01648, EC 2.6.1.19). Catalysed by 4-aminobutyrate aminotransferase / (S)-3-amino-2-methylpropionate transaminase: Gabat (137930235).
Step 3: Succinate semialdehyde => Succinate. Succinate semialdehyde + NAD+ + H2O <=> Succinate + NADH + H+ (R00713, EC 1.2.1.24). Catalysed by succinate-semialdehyde dehydrogenase: Ssadh (137918519).

[Ketone body biosynthesis, acetyl-CoA => acetoacetate/3-hydroxybutyrate/acetone (module M00088, partly present)]
Step 1: Acetyl-CoA <=> Acetoacetyl-CoA. 2 Acetyl-CoA <=> CoA + Acetoacetyl-CoA (R00238, EC 2.3.1.9). Catalysed by acetyl-CoA C-acetyltransferase: Acat1 (137918454).
Step 2: Acetoacetyl-CoA + Acetyl-CoA => (S)-3-Hydroxy-3-methylglutaryl-CoA. (S)-3-Hydroxy-3-methylglutaryl-CoA + CoA <=> Acetyl-CoA + H2O + Acetoacetyl-CoA (R01978, EC 2.3.3.10). Catalysed by hydroxymethylglutaryl-CoA synthase: Hmg-s (137921782).
Step 3: (S)-3-Hydroxy-3-methylglutaryl-CoA => Acetoacetate + Acetyl-CoA. (S)-3-Hydroxy-3-methylglutaryl-CoA <=> Acetyl-CoA + Acetoacetate (R01360, EC 4.1.3.4). Catalysed by hydroxymethylglutaryl-CoA lyase: Hmgc (137926465).
Step 4: Acetoacetate <=> (R)-3-Hydroxybutanoate. (R)-3-Hydroxybutanoate + NAD+ <=> Acetoacetate + NADH + H+ (R01361, EC 1.1.1.30). Catalysed by 3-hydroxybutyrate dehydrogenase: sro (137932099), 137933699.
Step 5: From the product of step 3: Acetoacetate => Acetone. Reaction R01366. No gene is listed for this step.

[Further reactions]
- Acetoacetate <=> Acetoacetyl-CoA. Succinyl-CoA + Acetoacetate <=> Succinate + Acetoacetyl-CoA (R00410, EC 2.8.3.5). Catalysed by 3-oxoacid CoA-transferase: SCOT (137930947).
- Butanoyl-CoA => Crotonoyl-CoA. Butanoyl-CoA + FAD <=> FADH2 + Crotonoyl-CoA (R01175, EC 1.3.8.1). Catalysed by butyryl-CoA dehydrogenase: Arc42 (137924139).
- Crotonoyl-CoA <=> (S)-3-Hydroxybutanoyl-CoA. (S)-3-Hydroxybutanoyl-CoA <=> Crotonoyl-CoA + H2O (R03026, EC 4.2.1.17). Catalysed by enoyl-CoA hydratase: Echs1 (137932175); enoyl-CoA hydratase / long-chain 3-hydroxyacyl-CoA dehydrogenase: Mtpalpha (137921904).
- (S)-3-Hydroxybutanoyl-CoA <=> Acetoacetyl-CoA. (S)-3-Hydroxybutanoyl-CoA + NAD+ <=> Acetoacetyl-CoA + NADH + H+ (R01975, EC 1.1.1.35). Catalysed by 3-hydroxyacyl-CoA dehydrogenase: 137918606.
- 2-Oxoglutarate => 2-Hydroxyglutarate. 2-Hydroxyglutarate + FAD <=> 2-Oxoglutarate + FADH2 (R03534, EC 1.1.99.2). Catalysed by 2-hydroxyglutarate dehydrogenase: L2HGDH (137932610).

[Other genes on the map]
- 3HCD (137918660): hydroxyacyl-coenzyme

[Modules complete in this genome]
- GABA (gamma-Aminobutyrate) shunt (M00027)
